Pentose phosphate pathway in Aquimarina spongiae DSM 22623
Subsystem of EMBL GEMs Aquimarina spongiae DSM 22623, a genome-scale metabolic model of Aquimarina spongiae DSM 22623. It holds 10 reactions and 11 genes.
The model file names no subsystems; reactions are grouped by the subsystem or pathway that their identifiers have in BiGG, VMH, KEGG or MetaCyc, so a group may be only a fragment of its pathway.

1. 2-dehydro-3-deoxy-phosphogluconate aldolase, EC 4.1.2.55
   2-Dehydro-3-deoxy-D-gluconate 6-phosphate -> Glyceraldehyde 3-phosphate + Pyruvate  (cytosol)
   Genes: WP_073312329.1 or WP_073316379.1

2. Transaldolase, EC 2.2.1.2
   Glyceraldehyde 3-phosphate + Sedoheptulose 7-phosphate <-> D-Erythrose 4-phosphate + D-Fructose 6-phosphate  (cytosol)
   Genes: WP_073316993.1 or WP_073322174.1

3. Sedoheptulose 1,7-bisphosphate D-glyceraldehyde-3-phosphate-lyase, EC 4.1.2.13
   Sedoheptulose 1,7-bisphosphate <-> Dihydroxyacetone phosphate + D-Erythrose 4-phosphate  (cytosol)
   Genes: WP_073321514.1

4. Transketolase, EC 2.2.1.1
   D-Erythrose 4-phosphate + D-Xylulose 5-phosphate <-> D-Fructose 6-phosphate + Glyceraldehyde 3-phosphate  (cytosol)
   Genes: WP_073315134.1 and WP_073315135.1

5. Transketolase, EC 2.2.1.1
   Alpha-D-Ribose 5-phosphate + D-Xylulose 5-phosphate <-> Glyceraldehyde 3-phosphate + Sedoheptulose 7-phosphate  (cytosol)
   Genes: WP_073315134.1 and WP_073315135.1

6. Phosphofructokinase (s7p), EC 2.7.1.11
   ATP + Sedoheptulose 7-phosphate -> ADP + H+ + Sedoheptulose 1,7-bisphosphate  (cytosol)
   Genes: WP_073312550.1

7. Glucose 6 phosphate isomerase, EC 5.3.1.9
   D-Glucose 6-phosphate <-> Beta D glucose 6 phosphate  (cytosol)

8. Phosphogluconate dehydrogenase, EC 1.1.1.44
   6-Phospho-D-gluconate + NADP+ -> CO2 + NADPH + D-Ribulose 5-phosphate  (cytosol)
   Genes: WP_073314414.1

9. Ribulose 5-phosphate 3-epimerase, EC 5.1.3.1
   D-Ribulose 5-phosphate <-> D-Xylulose 5-phosphate  (cytosol)
   Genes: WP_073321482.1

10. Ribose-5-phosphate isomerase, EC 5.3.1.6
   Alpha-D-Ribose 5-phosphate <-> D-Ribulose 5-phosphate  (cytosol)
   Genes: WP_073316043.1